Phosphonate and phosphinate metabolism - Aquarana catesbeiana (American bullfrog)
KEGG pathway acat00440
Organism: Aquarana catesbeiana (American bullfrog) (Eukaryotes > Animals > Amphibians > Anura)
The steps and any description are KEGG's general ones. This genome's genes are matched to them by orthology.
Class: Metabolism > Metabolism of other amino acids

Reactions
2-Aminoethylphosphonate => CMP-2-aminoethylphosphonate. CTP + 2-Aminoethylphosphonate <=> Diphosphate + CMP-2-aminoethylphosphonate (R04247, EC 2.7.7.14). Catalysed by ethanolamine-phosphate cytidylyltransferase: PCYT2 (141113544).
CMP-2-aminoethylphosphonate => Diacylglyceryl-2-aminoethylphosphonate. CMP-2-aminoethylphosphonate + 1,2-Diacyl-sn-glycerol <=> CMP + Diacylglyceryl-2-aminoethylphosphonate (R04920, EC 2.7.8.1). Catalysed by ethanolaminephosphotransferase: SELENOI (141139246), 141146062; choline/ethanolamine phosphotransferase: CEPT1 (141128595).
N-Trimethyl-2-aminoethylphosphonate => CMP-N-trimethyl-2-aminoethylphosphonate. CTP + N-Trimethyl-2-aminoethylphosphonate <=> Diphosphate + CMP-N-trimethyl-2-aminoethylphosphonate (R02590, EC 2.7.7.15). Catalysed by choline-phosphate cytidylyltransferase: PCYT1B (141128858), PCYT1A (141139887).
CMP-N-trimethyl-2-aminoethylphosphonate => Diacylglyceryl-N-trimethyl-2-aminoethylphosphonate. CMP-N-trimethyl-2-aminoethylphosphonate + 1,2-Diacyl-sn-glycerol <=> CMP + Diacylglyceryl-N-trimethyl-2-aminoethylphosphonate (R04922, EC 2.7.8.2). Catalysed by diacylglycerol cholinephosphotransferase: CHPT1 (141132207); choline/ethanolamine phosphotransferase: CEPT1.
